Oxidative phosphorylation
Organism: Mus musculus. WikiPathways WP623.
This pathway was inferred from Homo sapiens pathway WP623.gpml (WP623_r137556) with a 95.0% conversion rate.
Classified as: oxidative phosphorylation pathway

Oxidative phosphorylation is the process in which ATP is formed as a result of the transfer of electrons from NADH or FADH2 to O2 by a series of electron carriers. This process, which takes place in mitochondria, is the major source of ATP in aerobic organisms. Source

Proteins on this pathway have targeted assays available via the CPTAC Assay Portal

Interactions (the order is not curated; it follows the arrows of the diagram):
1. NADH leads to NAD + Hydrogen (catalysed by Ndufs7:Ndufa4 (Coxfa4):2xNdufb4:Ndufs5:Ndufb9:Ndufs1:Ndufa3:Ndufb7:Ndufb2:Ndufb1:Ndufs6:Ndufc1:Ndufv3:Ndufb8:Ndufa8:Ndufab1:Ndufa5:Ndufb6:Ndufa10:Ndufa9:Ndufa7:Ndufc2:Ndufs4:mt-Nd4l:Ndufa4l2 (Coxfa4l2):Ndufb10:Gzme:Ndufs3:Ndufv2:mt-Nd5:mt-Nd3:Ndufa2:Ndufs2:Ndufs8:Ndufb5:mt-Nd1:Ndufa6:mt-Nd6:Ndufa11:Ndufv1:mt-Nd4:mt-Nd2 complex)
2. ADP + Hydrogen leads to ATP (catalysed by Atp5d (Atp5f1d):Atp5g3 (Atp5mc3):2xATP5G1:2xmt-Atp6:Atp5o (Atp5po):Atp5pb:Gm5426 (Atg5lrt):MT-ATP8:Atp5g2 (Atp5mc2):Atp5h (Atp5pd):Atp6ap1:Atp5e (Atp5f1e):Atp5k (Atp5me):Atp5b (Atp5f1b):Dmac2l:Atp5j (Atp5pf):Atp6ap2:Atp5j2 (Atp5mf):Atp5a1 (Atp5f1a) complex)

Genes and proteins (60): Ndufs7, Atp5f1d, Atp5mc3, Coxfa4, Ndufb4, Ndufs5, Ndufb9, Ndufs1, Ndufa3, Ndufb7, Ndufb2, Ndufb1, ATP6, Ndufs6, Ndufc1, Ndufv3, Ndufb8, Ndufa8, Ndufab1, Ndufa5, Ndufb6, Ndufa10, Ndufa9, Atp5po, Ndufa7, Atp5pb, Ndufc2, Atg5lrt, mt-Atp8, Ndufs4, ND4L, Coxfa4l2, Atp5mc2, Ndufb10, Gzme, Atp5pd, Ndufs3, Ndufv2, ND5, ND3, Ndufa2, Ndufs2, Ndufs8, Atp6ap1, Ndufb5, Atp5f1e, Atp5me, Atp5f1b, ND1, Dmac2l, Atp5pf, Atp6ap2, Atp5mf, Ndufa6, ND6, Ndufa11, Atp5f1a, Ndufv1, ND4, ND2

Metabolites: NAD (HMDB0000902), NADH (HMDB0001487), ADP (HMDB0001341), ATP (HMDB0000538), Hydrogen (CHEBI:15378)

Diagram labels: Nicotinamide nucleotide transhydrogenase; ATP synthase
Literature for components:
- ADP: PMID 15869601
- ATP: PMID 15490415
References:
- Quinton TM et al. (2005) Lipid rafts are required in Galpha(i) signaling downstream of the P2Y12 receptor during ADP-mediated platelet activation. J Thromb Haemost. PMID 15869601
- Porter RK et al. (1995) Mitochondrial proton conductance and H+/O ratio are independent of electron transport rate in isolated hepatocytes. Biochem J. PMID 7654171
- Rich PR (2003) The molecular machinery of Keilin's respiratory chain. Biochem Soc Trans. PMID 14641005
- Crane FL (2001) Biochemical functions of coenzyme Q10. J Am Coll Nutr. PMID 11771674
- Dimroth P et al. (2000) Crucial role of the membrane potential for ATP synthesis by F(1)F(o) ATP synthases. J Exp Biol. PMID 10600673
- Mitchell P (1979) Keilin's respiratory chain concept and its chemiosmotic consequences. Science. PMID 388618
- Rutkowski B et al. (2004) Disturbances of purine nucleotide metabolism in uremia. Semin Nephrol. PMID 15490415
- Mathews FS (1985) The structure, function and evolution of cytochromes. Prog Biophys Mol Biol. PMID 3881803
- Tager JM et al. (1966) Chemi-osmotic theory of oxidative phosphorylation. Nature. PMID 4381909
- Schultz BE et al. (2001) Structures and proton-pumping strategies of mitochondrial respiratory enzymes. Annu Rev Biophys Biomol Struct. PMID 11340051
- Mitchell P et al. (1967) Chemiosmotic hypothesis of oxidative phosphorylation. Nature. PMID 4291593